LOC104248005 targets
Nicotiana sylvestris, PlantRegMap

Genes with the motif in their promoter (758):
LOC104209990, LOC104210021, LOC104210028, LOC104210083, LOC104210342, LOC104210345, LOC104210407, LOC104210474, LOC104210550, LOC104210698, LOC104210718, LOC104210720, LOC104210821, LOC104210838, LOC104210910, LOC104210912, LOC104210925, LOC104210930, LOC104211050, LOC104211177, LOC104211197, LOC104211282, LOC104211289, LOC104211389, LOC104211408,
LOC104211432, LOC104211436, LOC104211444, LOC104211601, LOC104211658, LOC104211677, LOC104211702, LOC104211823, LOC104211921, LOC104211949, LOC104211984, LOC104211991, LOC104211995, LOC104212001, LOC104212004, LOC104212010, LOC104212014, LOC104212072, LOC104212138, LOC104212181, LOC104212312, LOC104212334, LOC104212352, LOC104212423, LOC104212516,
LOC104212571, LOC104212615, LOC104212621, LOC104212726, LOC104212819, LOC104212823, LOC104212831, LOC104212849, LOC104212911, LOC104213203, LOC104213235, LOC104213236, LOC104213294, LOC104213325, LOC104213333, LOC104213452, LOC104213454, LOC104213585, LOC104213588, LOC104213687, LOC104213698, LOC104213720, LOC104213722, LOC104213835, LOC104213899,
LOC104213945, LOC104213973, LOC104214033, LOC104214112, LOC104214142, LOC104214184, LOC104214328, LOC104214372, LOC104214406, LOC104214482, LOC104214483, LOC104214484, LOC104214580, LOC104214607, LOC104214710, LOC104214755, LOC104214799, LOC104214848, LOC104214876, LOC104214905, LOC104214926, LOC104214983, LOC104215116, LOC104215161, LOC104215207,
LOC104215255, LOC104215305, LOC104215311, LOC104215339, LOC104215463, LOC104215641, LOC104215707, LOC104215723, LOC104215724, LOC104215788, LOC104215817, LOC104215888, LOC104215993, LOC104215999, LOC104216005, LOC104216049, LOC104216055, LOC104216082, LOC104216083, LOC104216197, LOC104216227, LOC104216270, LOC104216302, LOC104216454, LOC104216498,
LOC104216566, LOC104216588, LOC104216616, LOC104216701, LOC104216777, LOC104216836, LOC104216844, LOC104216937, LOC104217086, LOC104217130, LOC104217190, LOC104217220, LOC104217223, LOC104217414, LOC104217427, LOC104217503, LOC104217552, LOC104217773, LOC104217784, LOC104217815, LOC104217825, LOC104217907, LOC104217950, LOC104217970, LOC104217993,
LOC104218059, LOC104218147, LOC104218166, LOC104218335, LOC104218360, LOC104218373, LOC104218374, LOC104218509, LOC104218510, LOC104218537, LOC104218540, LOC104218597, LOC104218603, LOC104218635, LOC104218681, LOC104218855, LOC104218870, LOC104218883, LOC104218896, LOC104218955, LOC104219059, LOC104219095, LOC104219269, LOC104219321, LOC104219382,
LOC104219435, LOC104219444, LOC104219455, LOC104219464, LOC104219485, LOC104219539, LOC104219550, LOC104219561, LOC104219566, LOC104219597, LOC104219724, LOC104219940, LOC104219960, LOC104220040, LOC104220059, LOC104220136, LOC104220147, LOC104220324, LOC104220435, LOC104220449, LOC104220450, LOC104220484, LOC104220736, LOC104220832, LOC104220915,
LOC104220937, LOC104220956, LOC104221061, LOC104221062, LOC104221170, LOC104221315, LOC104221372, LOC104221553, LOC104221570, LOC104221725, LOC104221735, LOC104221863, LOC104221929, LOC104221943, LOC104221948, LOC104222060, LOC104222138, LOC104222139, LOC104222154, LOC104222209, LOC104222260, LOC104222262, LOC104222344, LOC104222352, LOC104222367,
LOC104222391, LOC104222475, LOC104222497, LOC104222519, LOC104222594, LOC104222599, LOC104222696, LOC104222811, LOC104222912, LOC104222956, LOC104223005, LOC104223015, LOC104223052, LOC104223068, LOC104223096, LOC104223122, LOC104223123, LOC104223125, LOC104223167, LOC104223198, LOC104223223, LOC104223304, LOC104223397, LOC104223439, LOC104223446,
LOC104223450, LOC104223470, LOC104223645, LOC104223646, LOC104223662, LOC104223777, LOC104223793, LOC104223848, LOC104223894, LOC104223964, LOC104224055, LOC104224077, LOC104224081, LOC104224126, LOC104224158, LOC104224165, LOC104224182, LOC104224220, LOC104224229, LOC104224297, LOC104224372, LOC104224388, LOC104224448, LOC104224465, LOC104224484,
LOC104224509, LOC104224615, LOC104224629, LOC104224661, LOC104224869, LOC104224921, LOC104224976, LOC104225108, LOC104225202, LOC104225307, LOC104225328, LOC104225342, LOC104225449, LOC104225476, LOC104225530, LOC104225566, LOC104225724, LOC104225824, LOC104225836, LOC104225871, LOC104225958, LOC104226007, LOC104226059, LOC104226062, LOC104226105,
LOC104226132, LOC104226138, LOC104226296, LOC104226398, LOC104226639, LOC104226660, LOC104226661, LOC104226680, LOC104226681, LOC104226692, LOC104226726, LOC104226778, LOC104226838, LOC104226887, LOC104227034, LOC104227081, LOC104227205, LOC104227256, LOC104227374, LOC104227383, LOC104227401, LOC104227433, LOC104227534, LOC104227546, LOC104227569,
LOC104227574, LOC104227593, LOC104227596, LOC104227625, LOC104227655, LOC104227671, LOC104227745, LOC104227750, LOC104227784, LOC104227929, LOC104228055, LOC104228157, LOC104228212, LOC104228311, LOC104228374, LOC104228413, LOC104228504, LOC104228550, LOC104228634, LOC104228689, LOC104228730, LOC104228731, LOC104228741, LOC104228891, LOC104228954,
LOC104229008, LOC104229050, LOC104229106, LOC104229183, LOC104229272, LOC104229308, LOC104229322, LOC104229337, LOC104229407, LOC104229432, LOC104229520, LOC104229538, LOC104229541, LOC104229582, LOC104229670, LOC104229739, LOC104229750, LOC104230026, LOC104230061, LOC104230095, LOC104230184, LOC104230206, LOC104230412, LOC104230422, LOC104230490,
LOC104230496, LOC104230509, LOC104230596, LOC104230649, LOC104230662, LOC104230711, LOC104230721, LOC104230743, LOC104230757, LOC104230775, LOC104230933, LOC104230934, LOC104231116, LOC104231217, LOC104231225, LOC104231319, LOC104231376, LOC104231395, LOC104231413, LOC104231469, LOC104231526, LOC104231564, LOC104231610, LOC104231704, LOC104231726,
LOC104231799, LOC104231895, LOC104232108, LOC104232141, LOC104232148, LOC104232184, LOC104232260, LOC104232263, LOC104232264, LOC104232336, LOC104232419, LOC104232448, LOC104232457, LOC104232464, LOC104232508, LOC104232543, LOC104232602, LOC104232606, LOC104232649, LOC104232733, LOC104232754, LOC104232861, LOC104232872, LOC104233045, LOC104233075,
LOC104233221, LOC104233264, LOC104233275, LOC104233281, LOC104233387, LOC104233392, LOC104233494, LOC104233513, LOC104233516, LOC104233618, LOC104233686, LOC104233699, LOC104233772, LOC104233918, LOC104233993, LOC104234122, LOC104234225, LOC104234274, LOC104234428, LOC104234446, LOC104234570, LOC104234598, LOC104234631, LOC104234682, LOC104234724,
LOC104234844, LOC104234878, LOC104234915, LOC104234983, LOC104234996, LOC104235105, LOC104235175, LOC104235213, LOC104235227, LOC104235372, LOC104235444, LOC104235472, LOC104235570, LOC104235668, LOC104235670, LOC104235671, LOC104235708, LOC104235841, LOC104235853, LOC104235880, LOC104235963, LOC104235993, LOC104236023, LOC104236060, LOC104236077,
LOC104236539, LOC104236549, LOC104236599, LOC104236625, LOC104236638, LOC104236659, LOC104236684, LOC104236723, LOC104236727, LOC104236893, LOC104236895, LOC104236897, LOC104236928, LOC104237115, LOC104237161, LOC104237188, LOC104237257, LOC104237292, LOC104237348, LOC104237356, LOC104237360, LOC104237361, LOC104237376, LOC104237396, LOC104237566,
LOC104237646, LOC104237658, LOC104237688, LOC104237761, LOC104237784, LOC104237924, LOC104237965, LOC104238000, LOC104238004, LOC104238078, LOC104238098, LOC104238101, LOC104238126, LOC104238151, LOC104238228, LOC104238340, LOC104238422, LOC104238441, LOC104238640, LOC104238699, LOC104238788, LOC104238795, LOC104238805, LOC104238881, LOC104238926,
LOC104239004, LOC104239077, LOC104239132, LOC104239253, LOC104239311, LOC104239327, LOC104239343, LOC104239390, LOC104239399, LOC104239503, LOC104239541, LOC104239619, LOC104239640, LOC104239677, LOC104239722, LOC104239852, LOC104239897, LOC104239913, LOC104240004, LOC104240041, LOC104240052, LOC104240066, LOC104240164, LOC104240192, LOC104240207,
LOC104240322, LOC104240369, LOC104240418, LOC104240459, LOC104240513, LOC104240532, LOC104240534, LOC104240592, LOC104240622, LOC104240625, LOC104240807, LOC104240808, LOC104240829, LOC104240842, LOC104241009, LOC104241019, LOC104241079, LOC104241096, LOC104241154, LOC104241188, LOC104241295, LOC104241438, LOC104241458, LOC104241588, LOC104241653,
LOC104241683, LOC104241743, LOC104241777, LOC104241817, LOC104241838, LOC104241869, LOC104241900, LOC104241938, LOC104242002, LOC104242010, LOC104242019, LOC104242283, LOC104242295, LOC104242335, LOC104242375, LOC104242484, LOC104242488, LOC104242562, LOC104242571, LOC104242621, LOC104242770, LOC104242899, LOC104242919, LOC104242982, LOC104243053,
LOC104243084, LOC104243159, LOC104243169, LOC104243191, LOC104243303, LOC104243351, LOC104243426, LOC104243560, LOC104243562, LOC104243572, LOC104243625, LOC104243650, LOC104243703, LOC104243733, LOC104243756, LOC104243788, LOC104243792, LOC104243804, LOC104243838, LOC104243841, LOC104243878, LOC104244007, LOC104244196, LOC104244240, LOC104244270,
LOC104244307, LOC104244324, LOC104244354, LOC104244420, LOC104244464, LOC104244489, LOC104244503, LOC104244537, LOC104244577, LOC104244652, LOC104244751, LOC104244761, LOC104244790, LOC104244791, LOC104244809, LOC104244841, LOC104244845, LOC104244862, LOC104244908, LOC104245017, LOC104245057, LOC104245276, LOC104245298, LOC104245309, LOC104245357,
LOC104245403, LOC104245460, LOC104245503, LOC104245518, LOC104245523, LOC104245524, LOC104245582, LOC104245606, LOC104245752, LOC104245801, LOC104245867, LOC104245878, LOC104245951, LOC104246054, LOC104246066, LOC104246138, LOC104246149, LOC104246162, LOC104246403, LOC104246408, LOC104246443, LOC104246458, LOC104246469, LOC104246473, LOC104246542,
LOC104246543, LOC104246545, LOC104246632, LOC104246648, LOC104246724, LOC104246760, LOC104246818, LOC104246896, LOC104246961, LOC104247034, LOC104247127, LOC104247169, LOC104247263, LOC104247301, LOC104247347, LOC104247422, LOC104247483, LOC104247599, LOC104247702, LOC104247764, LOC104247784, LOC104247866, LOC104247921, LOC104247922, LOC104247937,
LOC104247971, LOC104247986, LOC104248204, LOC104248254, LOC104248337, LOC104248392, LOC104248408, LOC104248463, LOC104248488, LOC104248533, LOC104248544, LOC104248548, LOC104248606, LOC104248614, LOC104248664, LOC104248788, LOC104248799, LOC104248832, LOC104248841, LOC104248861, LOC104248909, LOC104248916, LOC104248952, LOC104248955, LOC104249039,
LOC104249070, LOC104249207, LOC104249281, LOC104249309, LOC104249333, LOC104249369, LOC104249481, LOC104249560, LOC104249578, LOC104249613, LOC104249713, LOC104249718, LOC104249727, LOC104249753, LOC104249848, LOC104249849, LOC104250010, petB, psbH, psbN, TRNAA-CGC, TRNAC-GCA, TRNAG-GCC, TRNAK-CUU, TRNAK-UUU,
TRNAM-CAU, TRNAN-GUU, TRNAP-UGG, TRNAS-AGA, TRNAS-GGA, TRNAW-CCA, trnC, trnS
